Terpenoid biosynthesis in Trichophyton violaceum

Class: Secondary metabolite biosynthesis. Proteins placed by automatic annotation (unreviewed entries).

Member: 4-hydroxybenzoate polyprenyltransferase (EC 2.5.1.39). Genes: A7D00_5142 (A0A178FE28)
  an all-trans-polyprenyl diphosphate + 4-hydroxybenzoate = a 4-hydroxy-3-(all-trans-polyprenyl)benzoate + diphosphate [RHEA:44504]
